Protoporphyrin-IX biosynthesis in Maricaulis salignorans

Class: Porphyrin-containing compound metabolism. Proteins placed by automatic annotation (unreviewed entries).

Sub-pathway: 5-aminolevulinate from glycine
Step 1 of 1: 5-aminolevulinate synthase (EC 2.3.1.37). Genes: SAMN04488568_103173 (A0A1G9PCX6)
  succinyl-CoA + glycine + H(+) = 5-aminolevulinate + CO2 + CoA [RHEA:12921]

Sub-pathway: coproporphyrinogen-III from 5-aminolevulinate
Step 1 of 4: porphobilinogen synthase (EC 4.2.1.24). Genes: SAMN04488568_103181 (A0A1G9PDM4)
  2 5-aminolevulinate = porphobilinogen + 2 H2O + H(+) [RHEA:24064]
Step 2 of 4: hydroxymethylbilane synthase (EC 2.5.1.61). Genes: hemC (SAMN04488568_11098, A0A1G9SWN4)
  4 porphobilinogen + H2O = hydroxymethylbilane + 4 NH4(+) [RHEA:13185]
Step 4 of 4: uroporphyrinogen decarboxylase (EC 4.1.1.37). Genes: hemE (SAMN04488568_10670, A0A1G9R541)
  uroporphyrinogen III + 4 H(+) = coproporphyrinogen III + 4 CO2 [RHEA:19865]

Sub-pathway: protoporphyrinogen-IX from coproporphyrinogen-III (AdoMet route)
Step 1 of 1: coproporphyrinogen dehydrogenase (EC 1.3.98.3). Genes: SAMN04488568_10193 (A0A1G9LKP7)
  coproporphyrinogen III + 2 S-adenosyl-L-methionine = protoporphyrinogen IX + 2 5'-deoxyadenosine + 2 L-methionine + 2 CO2 [RHEA:15425]

Sub-pathway: protoporphyrinogen-IX from coproporphyrinogen-III (O2 route)
Step 1 of 1: coproporphyrinogen oxidase (EC 1.3.3.3). Genes: hemF (SAMN04488568_102117, A0A1G9MUP9)
  coproporphyrinogen III + O2 + 2 H(+) = protoporphyrinogen IX + 2 CO2 + 2 H2O [RHEA:18257]

Sub-pathway: protoporphyrin-IX from protoporphyrinogen-IX
Step 1 of 1. Genes: SAMN04488568_10668 (A0A1G9R4P7)
  protoporphyrinogen IX + 3 A = protoporphyrin IX + 3 AH2 [RHEA:62000]
